Carbohydrate-active enzymes of one genome, by CAZy family (locus or protein name [GenBank protein]).
Glycoside Hydrolases (GH) in 35 proteins; GlycosylTransferases (GT) in 36 proteins; Polysaccharide Lyases (PL) in 2 proteins; Carbohydrate Esterases (CE) in 10 proteins; Carbohydrate-Binding Modules (CBM) in 15 proteins

GH1 (7): ASM07_01130 [AMB88603.1]; ASM07_16985 [AMB91520.1]; ASM07_08430 [AMB89931.1]; ASM07_10270 [AMB90283.1]; ASM07_17525 [AMB91618.1]; ASM07_17115 [AMB91544.1]; ASM07_17435 [AMB91604.1]
GH3 (1): ASM07_00805 [AMB88545.1]
GH4 (3): ASM07_03210 [AMB88969.1]; ASM07_16820 [AMB91487.1]; ASM07_08475 [AMB89940.1]
GH5 (1): ASM07_07620 [AMB89777.1]
GH9+CBM3 (1): ASM07_07605 [AMB89774.1]
GH10 (1): ASM07_07615 [AMB89776.1]
GH11 (1): ASM07_08850 [AMB90010.1]
GH13 (1): ASM07_03505 [AMB89026.1]
GH16 (1): ASM07_02420 [AMB88835.1]
GH23 (2): ASM07_05325 [AMB89345.1]; ASM07_08940 [AMB90028.1]
GH28 (1): ASM07_14475 [AMB91055.1]
GH30 (1): ASM07_08460 [AMB89937.1]
GH32 (1): ASM07_16585 [AMB91445.1]
GH33 (1): ASM07_14440 [AMB91048.1]
GH38 (1): ASM07_01150 [AMB88607.1]
GH42 (1): ASM07_17355 [AMB91589.1]
GH43+CBM6 (1): ASM07_08465 [AMB89938.1]
GH43+CBM91 (1): ASM07_08870 [AMB90014.1]
GH48 (1): ASM07_07610 [AMB89775.1]
GH51 (1): ASM07_12110 [AMB90630.1]
GH53 (1): ASM07_17350 [AMB91588.1]
GH73 (1): ASM07_15590 [AMB91258.1]
GH105 (1): ASM07_12865 [AMB90769.1]
GH126 (1): ASM07_02075 [AMB88782.1]
GH171 (1): ASM07_00800 [AMB88544.1]
GT1 (1): ASM07_14985 [AMB91152.1]
GT2 (14): ASM07_03840 [AMB89087.1]; ASM07_02090 [AMB88785.1]; ASM07_03260 [AMB88979.1]; ASM07_03315 [AMB88990.1]; ASM07_15260 [AMB91202.1]; ASM07_13035 [AMB90803.1]; ASM07_16520 [AMB91825.1]; ASM07_14910 [AMB91137.1]; ASM07_16345 [AMB91402.1]; ASM07_16565 [AMB91441.1]; ASM07_15470 [AMB91242.1]; ASM07_09175 [AMB90071.1]; ASM07_15675 [AMB91273.1]; ASM07_14925 [AMB91140.1]
GT4 (5): ASM07_15465 [AMB91814.1]; ASM07_09580 [AMB90150.1]; ASM07_14930 [AMB91141.1]; ASM07_15495 [AMB91247.1]; ASM07_14920 [AMB91139.1]
GT26 (1): ASM07_15580 (fragment) [AMB91257.1]
GT28 (2): ASM07_06895 [AMB89635.1]; ASM07_09340 [AMB90103.1]
GT51 (4): ASM07_04695 [AMB89227.1]; ASM07_16295 [AMB91392.1]; ASM07_13710 [AMB90910.1]; ASM07_09520 [AMB90138.1]
GT119 (5): ASM07_16625 [AMB91452.1]; ASM07_06890 [AMB89634.1]; ASM07_06700 [AMB89599.1]; ASM07_13330 [AMB90840.1]; ASM07_13325 [AMB90839.1]
GT122 (1): ASM07_14915 [AMB91138.1]
GTnc (3): ASM07_03255 [AMB88978.1]; ASM07_03265 [AMB88980.1]; ASM07_16490 [AMB91427.1]
PL1 (1): ASM07_16875 [AMB91498.1]
PL9 (1): ASM07_16800 [AMB91483.1]
CE4 (6): ASM07_00760 [AMB88542.1]; ASM07_03605 [AMB89045.1]; ASM07_14975 [AMB91150.1]; ASM07_11175 [AMB90458.1]; ASM07_11190 [AMB90461.1]; ASM07_07680 [AMB89788.1]
CE7 (1): ASM07_01580 [AMB88688.1]
CE8 (1): ASM07_08755 [AMB89991.1]
CE9 (1): ASM07_15165 [AMB91183.1]
CE14 (1): ASM07_09585 [AMB90151.1]
CBM50 (7): ASM07_06320 [AMB89529.1]; ASM07_05640 [AMB89399.1]; ASM07_09890 [AMB90211.1]; ASM07_11755 [AMB90562.1]; ASM07_09855 [AMB90205.1]; ASM07_13425 [AMB90856.1]; ASM07_11895 [AMB90589.1]
CBM50+CBM50 (2): ASM07_04405 [AMB89170.1]; ASM07_08970 [AMB90033.1]
CBM50+CBM50+CBM50+CBM50 (1): ASM07_09050 [AMB91761.1]
CBM50+CBM50+GH18 (1): ASM07_02690 [AMB88879.1]
CBM63 (1): ASM07_10165 [AMB90262.1]

Name of this entry: Bacillus pumilus ku-bf1.